One subsystem of AGORA2 Klebsiella oxytoca ERR2221335, a genome-scale metabolic model of Klebsiella oxytoca ERR2221335, version 2.01: 10 reactions and 14 genes.
Reactions are grouped by the subsystem they have in other AGORA2 strains.

reaction | equation | compartment | EC | gene rule | PMID
(S)-3-Hydroxybutanoyl-coa[c] 3-epimerase | (S)-3-hydroxybutanoyl-CoA(4-) ⇌ (R)-3-hydroxybutanoyl-CoA(4-) | cytoplasm | 5.1.2.3 | ERR2221335.contigs.RAST.CDS.866 or ERR2221335.contigs.RAST.CDS.3293 | -
Acetyl-CoA:acetoacetyl-CoA transferase, reversible | Acetoacetyl-CoA + Acetate ⇌ Acetoacetate + Acetyl-CoA | cytoplasm | 2.8.3.8 | ERR2221335.contigs.RAST.CDS.3536 and unknown gene | -
acetoin dehydrogenase complex | (R)-Acetoin + CoA + NAD+ ⇌ Acetaldehyde + Acetyl-CoA + H+ + NADH | cytoplasm | 2.3.1.190 | ERR2221335.contigs.RAST.CDS.5045 and ERR2221335.contigs.RAST.CDS.5044 and ERR2221335.contigs.RAST.CDS.5043 and unknown gene | -
Acetyl-CoA:butyrate-CoA transferase, reversible | Acetate + Butanoyl-CoA ⇌ Acetyl-CoA + Butyrate | cytoplasm | 2.8.3.8 | ERR2221335.contigs.RAST.CDS.3536 and unknown gene | -
acetolactate decarboxylase | (S)-2-Acetolactate + H+ → (R)-Acetoin + CO2 | cytoplasm | 4.1.1.5 | ERR2221335.contigs.RAST.CDS.5434 | -
R R butanediol dehydrogenase | R R 2 3 Butanediol + NAD+ ⇌ (R)-Acetoin + H+ + NADH | cytoplasm | 1.1.1.4 | ERR2221335.contigs.RAST.CDS.5436 | -
acyl-CoA dehydrogenase (butanoyl-CoA) | crotonoyl-CoA(4-) + H+ + NADH ⇌ Butanoyl-CoA + NAD+ | cytoplasm | 1.3.8.1 | ERR2221335.contigs.RAST.CDS.4707 or ERR2221335.contigs.RAST.CDS.4154 | -
malate decarboxylating oxidoreductase (decarboxylating) | D-Malate + NAD+ → CO2 + NADH + Pyruvate | cytoplasm | 1.1.1.83 | ERR2221335.contigs.RAST.CDS.3921 and ERR2221335.contigs.RAST.CDS.3921 | -
(S,S)-Butane-2,3-diol:NAD+ oxidoreductase | (S,S)-2,3-Butanediol + NAD+ ⇌ (S)-Acetoin + H+ + NADH | cytoplasm | 1.1.1.76 | ERR2221335.contigs.RAST.CDS.3552 | -
succinate-semialdehyde dehydrogenase (NAD), reversible | H2O + NAD+ + Succinic semialdehyde ⇌ 2 H+ + NADH + Succinate | cytoplasm | 1.2.1.16, 1.2.1.24 | ERR2221335.contigs.RAST.CDS.5200 or ERR2221335.contigs.RAST.CDS.1527 | -

Subsystem: Butanoate metabolism